Acetyl-CoA biosynthesis in Acinetobacter apis

Class: Metabolic intermediate biosynthesis. Proteins placed by automatic annotation (unreviewed entries).

Sub-pathway: acetyl-CoA from acetate
Step 1 of 2: acetate kinase (EC 2.7.2.1). Genes: ackA (SAMN05444584_1256, A0A217EFN5)
  acetate + ATP = acetyl phosphate + ADP [RHEA:11352]
Step 2 of 2: phosphate acetyltransferase (EC 2.3.1.8). Genes: SAMN05444584_1257 (A0A217EGI5)
  acetyl-CoA + phosphate = acetyl phosphate + CoA [RHEA:19521]
